Glyoxylate and dicarboxylate metabolism - Lawsonia intracellularis N343
KEGG pathway lir00630
Organism: Lawsonia intracellularis N343 (Prokaryotes > Bacteria > Thermodesulfobacteriota > Lawsonia)
The steps and any description are KEGG's general ones. This genome's genes are matched to them by orthology.
Class: Metabolism > Carbohydrate metabolism

Reactions:
  2-Phosphoglycolate => Glycolate. 2-Phosphoglycolate + H2O <=> Glycolate + Orthophosphate (R01334, EC 3.1.3.18). Catalysed by phosphoglycolate phosphatase: LAW_00378.
  Hydrogen peroxide => Oxygen. 2 Hydrogen peroxide <=> Oxygen + 2 H2O (R00009, EC 1.11.1.6). Catalysed by catalase: katE (LAW_00872).
  Glycine => L-Serine. 5,10-Methylenetetrahydrofolate + Glycine + H2O <=> Tetrahydrofolate + L-Serine (R00945, EC 2.1.2.1). Catalysed by glycine hydroxymethyltransferase: glyA (LAW_00159).
  Hydroxypyruvate => D-Glycerate. D-Glycerate + NAD+ <=> Hydroxypyruvate + NADH + H+ (R01388, EC 1.1.1.29). Catalysed by glycerate dehydrogenase: LAW_01081.
  Glycolate <=> Glyoxylate. Glycolate + NAD+ <=> Glyoxylate + NADH + H+ (R00717, EC 1.1.1.29). Catalysed by glycerate dehydrogenase: LAW_01081.
  4-Hydroxy-2-oxoglutarate <=> Pyruvate + Glyoxylate (R00470, EC 4.1.3.16). Catalysed by 4-hydroxy-2-oxoglutarate aldolase: dapA_1 (LAW_00107).
